A KEGG organism pathway
Organism: Francisella philomiragia GA01-2794 (Prokaryotes > Bacteria > other Gammaproteobacteria > Francisella)
Genes are placed on KEGG's reference pathway by orthology. The organism may not use every step.

[Reactions]
  trans-3-Chloro-2-propene-1-ol => trans-3-Chloroallyl aldehyde. trans-3-Chloro-2-propene-1-ol + NAD+ <=> trans-3-Chloroallyl aldehyde + NADH + H+ (R05233, EC 1.1.1.1). Catalysed by S-(hydroxymethyl)glutathione dehydrogenase / alcohol dehydrogenase: LA55_405.
  cis-3-Chloro-2-propene-1-ol => cis-3-Chloroallyl aldehyde. cis-3-Chloro-2-propene-1-ol + NAD+ <=> cis-3-Chloroallyl aldehyde + NADH + H+ (R05234, EC 1.1.1.1). Catalysed by S-(hydroxymethyl)glutathione dehydrogenase / alcohol dehydrogenase: LA55_405.

This pathway is Chloroalkane and chloroalkene degradation - Francisella philomiragia GA01-2794.
KEGG pathway fpz00625
Class: Metabolism > Xenobiotics biodegradation and metabolism
